# Vesicle trafficking > post-Golgi trafficking > target membrane fusion > membrane fusion complexes > Qb-type SNARE components > VTI-group component

Organism: Petunia axillaris
Source: MapMan bin assignment (PLAZA 5.0)

Genes assigned to this bin (3):
- Peaxi162Scf00274g00346
- Peaxi162Scf00106g00424
- Peaxi162Scf00222g00235

Identifier: 22.3.5.1.2.1
Parent bin: Vesicle trafficking > post-Golgi trafficking > target membrane fusion > membrane fusion complexes > Qb-type SNARE components
